Glutathione biosynthesis in Thermoleptolyngbya sichuanensis A183

Class: Sulfur metabolism. Proteins placed by automatic annotation (unreviewed entries).

Sub-pathway: glutathione from L-cysteine and L-glutamate
Step 2 of 2: glutathione synthase (EC 6.3.2.3). Genes: gshB (HPC62_01125, A0A6M8B2I2)
  gamma-L-glutamyl-L-cysteine + glycine + ATP = glutathione + ADP + phosphate + H(+) [RHEA:13557]
